Organism: Solihabitans fulvus. Proteins placed by automatic annotation (unreviewed entries).

Member: assimilatory sulfite reductase (ferredoxin) (EC 1.8.7.1). Genes: nirB (F0L68_08975, A0A5B2XIZ1)
  hydrogen sulfide + 6 oxidized [2Fe-2S]-[ferredoxin] + 3 H2O = sulfite + 6 reduced [2Fe-2S]-[ferredoxin] + 7 H(+) [RHEA:23132]

Pathway: nitrate reduction (assimilation) (nitrogen metabolism) in Solihabitans fulvus.
